Arginine biosynthesis in Granulibacter bethesdensis CGDNIH1

Genome GCF_000014285.2 (Alphaproteobacteria); 10 of 12 orthologous groups present.

- ArgJ, Glutamate N-acetyltransferase (ornithine transacetylase) (COG1364; EC 2.3.1.1;EC 2.3.1.35): GBCGDNIH1_RS15535 (WP_011631331.1, 409 aa)
  L-glutamate + acetyl-CoA = N-acetyl-L-glutamate + CoA + H(+); N(2)-acetyl-L-ornithine + L-glutamate = N-acetyl-L-glutamate + L-ornithine
- ArgB, N-acetylglutamate kinase (COG0548; EC 2.7.2.8): GBCGDNIH1_RS16110 (WP_232449705.1, 276 aa)
  N-acetyl-L-glutamate + ATP = N-acetyl-L-glutamyl 5-phosphate + ADP
- ArgC, N-acetyl-gamma-glutamylphosphate reductase (COG0002; EC 1.2.1.38): GBCGDNIH1_RS17330 (WP_043453804.1, 303 aa)
  N-acetyl-L-glutamate 5-semialdehyde + phosphate + NADP(+) = N-acetyl-L-glutamyl 5-phosphate + NADPH + H(+)
- ArgD, Acetylornithine aminotransferase (COG4992; EC 2.6.1.11;EC 2.6.1.17): GBCGDNIH1_RS22255 (WP_011632648.1, 411 aa), GBCGDNIH1_RS23870 (WP_172823004.1, 398 aa)
  N(2)-acetyl-L-ornithine + 2-oxoglutarate = N-acetyl-L-glutamate 5-semialdehyde + L-glutamate; N-succinyl-(2S,6S)-2,6-diaminopimelate + 2-oxoglutarate = (S)-2-succinylamino-6-oxoheptanedioate + L-glutamate
- ArgE, Acetylornithine deacetylase (COG0624; EC 3.5.1.16): GBCGDNIH1_RS13960 (WP_043452632.1, 412 aa), GBCGDNIH1_RS15865 (WP_025318321.1, 383 aa)
  N(2)-acetyl-L-ornithine + H2O = L-ornithine + acetate
- CarA, Carbamoylphosphate synthase small subunit (COG0505; EC 6.3.5.5): GBCGDNIH1_RS23935 (WP_043453188.1, 448 aa)
  hydrogencarbonate + L-glutamine + 2 ATP + H2O = carbamoyl phosphate + L-glutamate + 2 ADP + phosphate + 2 H(+)
- CarB, Carbamoylphosphate synthase large subunit (COG0458; EC 6.3.5.5): GBCGDNIH1_RS23940 (WP_011632988.1, 1092 aa)
  hydrogencarbonate + L-glutamine + 2 ATP + H2O = carbamoyl phosphate + L-glutamate + 2 ADP + phosphate + 2 H(+)
- ArgF, Ornithine carbamoyltransferase (COG0078; EC 2.1.3.3): GBCGDNIH1_RS23865 (WP_043453185.1, 314 aa)
  carbamoyl phosphate + L-ornithine = L-citrulline + phosphate + H(+)
- ArgG, Argininosuccinate synthase (COG0137; EC 6.3.4.5): GBCGDNIH1_RS13695 (WP_025319514.1, 409 aa)
  L-citrulline + L-aspartate + ATP = 2-(N(omega)-L-arginino)succinate + AMP + diphosphate + H(+)
- ArgH, Argininosuccinate lyase (COG0165; EC 4.3.2.1): GBCGDNIH1_RS13010 (WP_025317997.1, 477 aa)
  2-(N(omega)-L-arginino)succinate = fumarate + L-arginine
Not found in this genome: ArgA (COG1246), ArgD (COG0160)
